MapMan bin: External stimuli response > symbiont > arbuscule branching > RAM1-dependent transcription factor (WRI5)
Species: Tripterygium wilfordii
Database: MapMan bin assignment (PLAZA 5.0)
Identifier: 26.10.2.2
Parent bin: External stimuli response > symbiont > arbuscule branching

Genes assigned to this bin (2):
- TWI36G1621
- TWI60G0337
